A KEGG organism pathway
Organism: Streptomyces rochei (Prokaryotes > Bacteria > Actinomycetota > Streptomyces)
Genes are placed on KEGG's reference pathway by orthology. The organism may not use every step.

Reactions:
- L-4-Hydroxyphenylglycine + L-Arginine + L-Serine => Nocardicin G. 5 ATP + 3 L-4-Hydroxyphenylglycine + L-Arginine + L-Serine + H2O <=> 5 AMP + 5 Diphosphate + Nocardicin G + L-4-Hydroxyphenylglycyl-L-arginine (R10880). Catalysed by MbtH protein: SRO_0518, SRO_1337, SRO_1563, SRO_6307.
- L-Aspartate => 4-Phospho-L-aspartate. ATP + L-Aspartate <=> ADP + 4-Phospho-L-aspartate (R00480, EC 2.7.2.4). Catalysed by aspartate kinase: SRO_3449.
- Sulfate => Adenylyl sulfate. ATP + Sulfate <=> Diphosphate + Adenylyl sulfate (R00529, EC 2.7.7.4). Catalysed by sulfate adenylyltransferase subunit 1: SRO_1712; sulfate adenylyltransferase subunit 2: SRO_1711.
- Pyruvate + L-Aspartate 4-semialdehyde => (2S,4S)-4-Hydroxy-2,3,4,5-tetrahydrodipicolinate. L-Aspartate 4-semialdehyde + Pyruvate <=> (2S,4S)-4-Hydroxy-2,3,4,5-tetrahydrodipicolinate + H2O (R10147, EC 4.3.3.7). Catalysed by 4-hydroxy-tetrahydrodipicolinate synthase: SRO_2105, SRO_4934, SRO_5566.
- (2S,4S)-4-Hydroxy-2,3,4,5-tetrahydrodipicolinate => 2,3,4,5-Tetrahydrodipicolinate. 2,3,4,5-Tetrahydrodipicolinate + NAD+ + H2O <=> (2S,4S)-4-Hydroxy-2,3,4,5-tetrahydrodipicolinate + NADH + H+ (R04198, EC 1.17.1.8). Catalysed by 4-hydroxy-tetrahydrodipicolinate reductase: SRO_2110.
- (2S,4S)-4-Hydroxy-2,3,4,5-tetrahydrodipicolinate => 2,3,4,5-Tetrahydrodipicolinate. 2,3,4,5-Tetrahydrodipicolinate + NADP+ + H2O <=> (2S,4S)-4-Hydroxy-2,3,4,5-tetrahydrodipicolinate + NADPH + H+ (R04199, EC 1.17.1.8). Catalysed by 4-hydroxy-tetrahydrodipicolinate reductase: SRO_2110.
- (S)-4-Hydroxymandelate => 4-Hydroxyphenylglyoxylate. (S)-4-Hydroxymandelate + Oxygen <=> 4-Hydroxyphenylglyoxylate + Hydrogen peroxide (R06633, EC 1.1.3.46). Catalysed by 4-hydroxymandelate oxidase: SRO_7148.

Other genes on the map:
- SRO_3448: aspartate-semialdehyde dehydrogenase [K00133; EC 1.2.1.11]
- SRO_4804: aspartate-semialdehyde dehydrogenase [K00133; EC 1.2.1.11]

This pathway is Monobactam biosynthesis - Streptomyces rochei.
KEGG pathway srj00261
Class: Metabolism > Biosynthesis of other secondary metabolites
